L-phenylalanine degradation in Tranquillimonas alkanivorans

Class: Amino-acid degradation. Proteins placed by automatic annotation (unreviewed entries).

Other members. Genes: SAMN04488047_112133 (A0A1I5T3K3)
